Organism: Tatumella morbirosei. Proteins placed by automatic annotation (unreviewed entries).

Sub-pathway: D-ribose 5-phosphate from D-ribulose 5-phosphate (non-oxidative stage)
Step 1 of 1: ribose-5-phosphate isomerase (EC 5.3.1.6). Genes: rpiA (HA49_06565, A0A095UKH0)
  aldehydo-D-ribose 5-phosphate = D-ribulose 5-phosphate [RHEA:14657]

Sub-pathway: D-glyceraldehyde 3-phosphate and beta-D-fructose 6-phosphate from D-ribose 5-phosphate and D-xylulose 5-phosphate (non-oxidative stage)
Step 2 of 3: transaldolase (EC 2.2.1.2). Genes: tal (HA49_19385, A0A095T213), tal (HA49_17145, A0A095T6X5)
  D-sedoheptulose 7-phosphate + D-glyceraldehyde 3-phosphate = D-erythrose 4-phosphate + beta-D-fructose 6-phosphate [RHEA:17053]

Sub-pathway: D-ribulose 5-phosphate from D-glucose 6-phosphate (oxidative stage)
Step 1 of 3: glucose-6-phosphate dehydrogenase (NADP(+)) (EC 1.1.1.49); glucose-6-phosphate dehydrogenase [NAD(P)(+)] (EC 1.1.1.363). Genes: zwf (HA49_13530, A0A095VAW6)
  D-glucose 6-phosphate + NADP(+) = 6-phospho-D-glucono-1,5-lactone + NADPH + H(+) [RHEA:15841]
Step 3 of 3: phosphogluconate dehydrogenase (NADP(+)-dependent, decarboxylating) (EC 1.1.1.44). Genes: HA49_15685 (A0A095UCP4)
  6-phospho-D-gluconate + NADP(+) = D-ribulose 5-phosphate + CO2 + NADPH [RHEA:10116]

Pathway: pentose phosphate pathway (carbohydrate degradation) in Tatumella morbirosei.
